Nitrogen metabolism - Nosocomiicoccus ampullae
KEGG pathway namp00910
Organism: Nosocomiicoccus ampullae (Prokaryotes > Bacteria > Bacilli > Nosocomiicoccus)
The steps and any description are KEGG's general ones. This genome's genes are matched to them by orthology.
Class: Metabolism > Energy metabolism

The biological process of the nitrogen cycle is a complex interplay among different microorganisms catalyzing different reactions, where nitrogen is found in various oxidation states ranging from +5 in nitrate to -3 in ammonia. The core nitrogen cycle involves four reduction pathways and two oxidation pathways. Nitrogen fixation is the process of reducing atmospheric molecular nitrogen to ammonia, a biologically useful reduced form incorporated into amino acids and other vital compounds. The ability of fixing atmospheric nitrogen by the nitrogenase enzyme complex is present in restricted prokaryotes (diazotrophs). The other reduction pathways are assimilatory nitrate reduction and dissimilatory nitrate reduction both for conversion to ammonia, and denitrification. Denitrification is a respiration in which nitrate or nitrite is reduced as a terminal electron acceptor under low oxygen or anoxic conditions, producing gaseous nitrogen compounds (N2, NO and N2O) to the atmosphere. The two oxidation pathways are nitrification and anaerobic ammonium oxidation (anammox). Nitrification is the oxidation of ammonia (NH3) with oxygen into nitrite followed by the oxidation of nitrite into nitrate. The first step is performed by ammonia-oxidizing microorganisms (e.g., Nitrosomonas and Nitrosococcus) and the second step by nitrite-oxidizing microorganisms (e.g., Nitrobacter). Anammox is a biochemical process of oxidizing ammonium (NH4+) into dinitrogen gas (N2) using nitrite as an electron acceptor. It occurs in the anammoxosome, a membrane bound compartment inside the cytoplasm, of anammox bacteria (e.g., Planctomycetes).

Reactions
Carbamoyl phosphate => Carbamate. ATP + Carbamate <=> ADP + Carbamoyl phosphate (R01395, EC 2.7.2.2). Catalysed by carbamate kinase: arcC (KPF49_03165).
L-Glutamate <=> Ammonia. L-Glutamate + NAD+ + H2O <=> 2-Oxoglutarate + Ammonia + NADH + H+ (R00243, EC 1.4.1.2). Catalysed by glutamate dehydrogenase: KPF49_02870.
CO2 => HCO3-. HCO3- + H+ <=> CO2 + H2O (R10092, EC 4.2.1.1). Catalysed by carbonic anhydrase: KPF49_05985.
